Pathway: Arginine biosynthesis - Pseudomonas phytophila
KEGG pathway ppao00220
Organism: Pseudomonas phytophila (Prokaryotes > Bacteria > other Gammaproteobacteria > Pseudomonas)
Genes are placed on KEGG's reference pathway by orthology. The organism may not use every step.
Class: Metabolism > Amino acid metabolism

Ornithine biosynthesis, glutamate => ornithine (module M00028, complete in this genome)
1) L-Glutamate => N-Acetyl-L-glutamate. Acetyl-CoA + L-Glutamate <=> CoA + N-Acetyl-L-glutamate (R00259, EC 2.3.1.1). Catalysed by glutamate N-acetyltransferase / amino-acid N-acetyltransferase: argJ (K3169_05780); amino-acid N-acetyltransferase: argA (K3169_28180); N-acetylglutamate synthase: K3169_17620.
2) N-Acetyl-L-glutamate => N-Acetyl-L-glutamate 5-phosphate. ATP + N-Acetyl-L-glutamate <=> ADP + N-Acetyl-L-glutamate 5-phosphate (R02649, EC 2.7.2.8). Catalysed by acetylglutamate kinase: argB (K3169_00775).
3) N-Acetyl-L-glutamate 5-phosphate => N-Acetyl-L-glutamate 5-semialdehyde. N-Acetyl-L-glutamate 5-semialdehyde + Orthophosphate + NADP+ <=> N-Acetyl-L-glutamate 5-phosphate + NADPH + H+ (R03443, EC 1.2.1.38). Catalysed by N-acetyl-gamma-glutamyl-phosphate reductase: argC (K3169_27350).
4) N-Acetyl-L-glutamate 5-semialdehyde => N-Acetylornithine. N-Acetylornithine + 2-Oxoglutarate <=> N-Acetyl-L-glutamate 5-semialdehyde + L-Glutamate (R02283, EC 2.6.1.11). Catalysed by acetylornithine/N-succinyldiaminopimelate aminotransferase: K3169_16940.
5) N-Acetylornithine => L-Ornithine. N-Acetylornithine + H2O <=> Acetate + L-Ornithine (R00669, EC 3.5.1.16). Catalysed by acetylornithine deacetylase: K3169_14830, argE (K3169_15585), argE (K3169_26085), argE (K3169_28185). Alternatively: N-Acetylornithine + L-Glutamate <=> L-Ornithine + N-Acetyl-L-glutamate (R02282, EC 2.3.1.35). Catalysed by glutamate N-acetyltransferase / amino-acid N-acetyltransferase: argJ.

Arginine biosynthesis, ornithine => arginine (module M00844, complete in this genome)
1) Carbamoyl phosphate + L-Ornithine => L-Citrulline. Carbamoyl phosphate + L-Ornithine <=> Orthophosphate + L-Citrulline (R01398, EC 2.1.3.3). Catalysed by ornithine carbamoyltransferase: argF (K3169_23365).
2) L-Citrulline + L-Aspartate => N-(L-Arginino)succinate. ATP + L-Citrulline + L-Aspartate <=> AMP + Diphosphate + N-(L-Arginino)succinate (R01954, EC 6.3.4.5). Catalysed by argininosuccinate synthase: K3169_23320.
3) N-(L-Arginino)succinate => L-Arginine + Fumarate. N-(L-Arginino)succinate <=> Fumarate + L-Arginine (R01086, EC 4.3.2.1). Catalysed by argininosuccinate lyase: argH (K3169_00525), argH (K3169_25830).

Ornithine-ammonia cycle (module M00978, partly present)
1) Ammonia => L-Glutamine. ATP + L-Glutamate + Ammonia <=> ADP + Orthophosphate + L-Glutamine (R00253, EC 6.3.1.2). Catalysed by glutamine synthetase: glnA (K3169_01490), K3169_02175, K3169_02185, glnT (K3169_19195), K3169_21325.
2) L-Glutamine => Carbamoyl phosphate. 2 ATP + L-Glutamine + HCO3- + H2O <=> 2 ADP + Orthophosphate + L-Glutamate + Carbamoyl phosphate (R00575, EC 6.3.5.5). Catalysed by carbamoyl-phosphate synthase large subunit: carB (K3169_25295); carbamoyl-phosphate synthase small subunit: carA (K3169_25305).
3) Carbamoyl phosphate => L-Citrulline. Reaction R01398 (argF), as in step 1 of module M00844.
4) L-Citrulline => N-(L-Arginino)succinate. Reaction R01954 (K3169_23320), as in step 2 of module M00844.
5) N-(L-Arginino)succinate => L-Arginine. Reaction R01086 (argH), as in step 3 of module M00844.
6) L-Arginine => CO2 + Ammonia. Reaction R13308. No gene is listed for this step.

Further reactions
- N-Acetyl-L-citrulline => L-Citrulline. N-Acetyl-L-citrulline + H2O <=> Acetate + L-Citrulline (R09107, EC 3.5.1.16). Catalysed by acetylornithine deacetylase: K3169_14830, argE.
- L-Arginine => L-Ornithine + Urea. L-Arginine + H2O <=> L-Ornithine + Urea (R00551, EC 3.5.3.1). Catalysed by arginase: K3169_18080.
- L-Glutamate <=> Ammonia. L-Glutamate + NAD+ + H2O <=> 2-Oxoglutarate + Ammonia + NADH + H+ (R00243, EC 1.4.1.2). Catalysed by glutamate dehydrogenase: K3169_09925.
- L-Glutamine => Ammonia. L-Glutamine + H2O <=> L-Glutamate + Ammonia (R00256, EC 3.5.1.2, 6.3.5.5). Catalysed by glutaminase: glsB (K3169_17935); carbamoyl-phosphate synthase large subunit: carB; carbamoyl-phosphate synthase small subunit: carA.
- Urea <=> Urea-1-carboxylate. ATP + Urea + HCO3- <=> ADP + Orthophosphate + Urea-1-carboxylate (R00774, EC 6.3.4.6). Catalysed by urea/guanidine carboxylase: K3169_06475.
- Urea-1-carboxylate => CO2. Urea-1-carboxylate + H2O <=> 2 CO2 + 2 Ammonia (R00005, EC 3.5.1.54). Catalysed by allophanate hydrolase: atzF (K3169_06470).
- Urea => Ammonia + HCO3-. Urea + 2 H2O <=> HCO3- + 2 Ammonia (R13420, EC 3.5.1.5). Catalysed by urease subunit alpha: ureC (K3169_03955); urease subunit beta: K3169_03960; urease subunit gamma: K3169_03975.
- 2-Oxoglutarate => L-Glutamate. L-Alanine + 2-Oxoglutarate <=> Pyruvate + L-Glutamate (R00258, EC 2.6.1.2). Catalysed by alanine-synthesizing transaminase: K3169_21890.
- 2-Oxoglutarate => L-Glutamate. L-Aspartate + 2-Oxoglutarate <=> Oxaloacetate + L-Glutamate (R00355, EC 2.6.1.1). Catalysed by aspartate aminotransferase: K3169_08420, K3169_16840, K3169_17850.

Modules complete in this genome
- Ornithine biosynthesis, glutamate => ornithine (M00028)
- Arginine biosynthesis, ornithine => arginine (M00844)
